Valine, leucine and isoleucine degradation in Centipeda timonae
Subsystem of 2754044.3 (emmamglass/ProbioticsAndWomensHealth), a genome-scale metabolic model of Centipeda timonae. It holds 14 reactions and 10 genes.
The model file names no subsystems; reactions are grouped by the subsystem or pathway that their identifiers have in BiGG, VMH, KEGG or MetaCyc, so a group may be only a fragment of its pathway.
The model names genes by KEGG entries, such as hxa:Halxa_2696. These are probably homologs, not this organism's own genes.

reaction | equation | compartment | EC | gene rule | PMID
rxn20619_c: Propionyl-Coa Carboxylase | Propionyl-CoA + ATP + H2CO3 -> D-methylmalonyl-CoA + ADP + Phosphate + H+ | cytosol | 6.4.1.3 | hxa:Halxa_2696 or fsi:Flexsi_0532 | -
rxn01996_c: Methylmalonyl-Coa Epimerase | L-methylmalonyl-CoA <-> D-methylmalonyl-CoA | cytosol | 5.1.99.1 | selt:BCS37_09495 | -
rxn20202_c: (R)-Methylmalonyl-Coa Coa-Carbonylmutase | L-methylmalonyl-CoA <-> Succinyl-CoA | cytosol | 5.4.99.2 | selt:BCS37_09510 or selt:BCS37_10185 or selt:BCS37_10190 or selt:BCS37_09505 | -
rxn38055_c: Valine Transaminase | L-Valine + 2-Oxoglutarate <-> 3-Methyl-2-oxobutanoate + L-Glutamate | cytosol | 2.6.1.42, 2.6.1.6 | selt:BCS37_08685 | -
rxn38053_c: Isoleucine Transaminase | L-Isoleucine + 2-Oxoglutarate <-> 3MOP + L-Glutamate | cytosol | 2.6.1.42 | selt:BCS37_08685 | -
rxn38054_c: BRANCHED-CHAINAMINOTRANSFERLEU-RXN | L-Leucine + 2-Oxoglutarate <-> 4MOP + L-Glutamate | cytosol | 2.6.1.42, 2.6.1.6, 2.6.1.67 | selt:BCS37_08685 | -
rxn35554_c: 3-methyl-2-oxobutanoate dehydrogenase, 4-Methyl-2-oxopentanoate transforming | TPP + H+ + 4MOP <-> 3-Methyl-1-hydroxybutyl-TPP + CO2 | cytosol | 1.2.4.4 | sta:STHERM_c19760 | -
rxn14152_c: 4-Methyl-2-Oxopentanoate:Ferredoxin Oxidoreductase (Decarboxylating; Coa-3-Methylbutanoylating) | CoA + 4MOP + 2 Oxidizedferredoxin <-> CO2 + H+ + Isovaleryl-CoA + 2 Reducedferredoxin | cytosol | 1.2.7.7 | - | -
rxn02866_c: 3-Methylbutanoyl-CoA:(acceptor) 2,3-oxidoreductase | Isovaleryl-CoA + FAD <-> Dimethylacryloyl-CoA + FADH2 | cytosol | 1.3.8.4, 1.3.99.10, 1.3.99.3 | - | -
rxn35553_c: 3-methyl-2-oxobutanoate dehydrogenase, 3-Methyl-2-oxopentanoate transforming | TPP + H+ + 3MOP <-> 2-Methyl-1-hydroxybutyl-TPP + CO2 | cytosol | 1.2.4.4 | sta:STHERM_c19760 | -
rxn35549_c: 3-methyl-2-oxobutanoate dehydrogenase | TPP + H+ + 3-Methyl-2-oxobutanoate <-> CO2 + 2-Methyl-1-hydroxypropyl-TPP | cytosol | 1.2.4.4 | sta:STHERM_c19760 | -
rxn35551_c: 3-methyl-2-oxobutanoate dehydrogenase, 2-Methyl-1-hydroxypropyl-ThPP transforming | 2-Methyl-1-hydroxypropyl-TPP + Lipoamide <-> TPP + S-(2-Methylpropionyl)-dihydrolipoamide | cytosol | 1.2.4.4 | sta:STHERM_c19760 | -
rxn35544_c: 3-Hydroxy-2-methylpropanoate:NAD+ oxidoreductase | (2R)-3-hydroxy-2-methylpropanoate + NAD <-> (2S)-2-methyl-3-oxopropanoate + NADH + H+ | cytosol | 1.1.1.31, 1.1.1.35 | selt:BCS37_07355 | -
rxn01504_c: (S)-3-Hydroxy-3-Methylglutaryl-Coa Hydro-Lyase (Trans-3-Methylglutaconyl-Coa-Forming) | HMG-CoA <-> 3-Methylglutaconyl-CoA + H2O | cytosol | 4.2.1.18 | - | -

Genes: hxa:Halxa_2696, fsi:Flexsi_0532, selt:BCS37_09510, selt:BCS37_10185, selt:BCS37_10190, selt:BCS37_09505, selt:BCS37_08685, selt:BCS37_07355, selt:BCS37_09495, sta:STHERM_c19760